Lysine degradation - Callorhinchus milii (elephant shark)
KEGG pathway cmk00310
Organism: Callorhinchus milii (elephant shark) (Eukaryotes > Animals > other Vertebrates > Cartilaginous fishes)
Derived from the reference map by orthology, which does not show that the pathway is active here.
Class: Metabolism > Amino acid metabolism

[Lysine degradation, lysine => saccharopine => acetoacetyl-CoA (module M00032, partly present)]
1. L-Lysine => N6-(L-1,3-Dicarboxypropyl)-L-lysine. N6-(L-1,3-Dicarboxypropyl)-L-lysine + NADP+ + H2O <=> L-Lysine + 2-Oxoglutarate + NADPH + H+ (R00716, EC 1.5.1.8). Catalysed by alpha-aminoadipic semialdehyde synthase: aass (103179368).
2. N6-(L-1,3-Dicarboxypropyl)-L-lysine <=> L-2-Aminoadipate 6-semialdehyde. N6-(L-1,3-Dicarboxypropyl)-L-lysine + NAD+ + H2O <=> L-Glutamate + L-2-Aminoadipate 6-semialdehyde + NADH + H+ (R02313, EC 1.5.1.9). Catalysed by alpha-aminoadipic semialdehyde synthase: aass.
3. L-2-Aminoadipate 6-semialdehyde => L-2-Aminoadipate. L-2-Aminoadipate 6-semialdehyde + NAD+ + H2O <=> L-2-Aminoadipate + NADH + H+ (R03102, EC 1.2.1.31). Catalysed by aldehyde dehydrogenase family 7 member A1: aldh7a1 (103182361). Alternatively: L-2-Aminoadipate 6-semialdehyde + NADP+ + H2O <=> L-2-Aminoadipate + NADPH + H+ (R03103, EC 1.2.1.31). Catalysed by aldehyde dehydrogenase family 7 member A1: aldh7a1.
4. L-2-Aminoadipate <=> 2-Oxoadipate. L-2-Aminoadipate + 2-Oxoglutarate <=> 2-Oxoadipate + L-Glutamate (R01939, EC 2.6.1.39). Catalysed by kynurenine/2-aminoadipate aminotransferase: aadat (103180238).
5. 2-Oxoadipate + Enzyme N6-(lipoyl)lysine => [Dihydrolipoyllysine-residue succinyltransferase] S-glutaryldihydrolipoyllysine. 2-Oxoadipate + Enzyme N6-(lipoyl)lysine <=> [Dihydrolipoyllysine-residue succinyltransferase] S-glutaryldihydrolipoyllysine + CO2 (R01940, EC 1.2.4.-). Catalysed by 2-oxoadipate dehydrogenase E1 component: dhtkd1 (103187915). Alternatively: 2-Oxoadipate + Thiamin diphosphate <=> 4-Carboxy-1-hydroxybutyryl-ThPP + CO2 (R13166, EC 1.2.4.-). Catalysed by 2-oxoadipate dehydrogenase E1 component: dhtkd1. Then: 4-Carboxy-1-hydroxybutyryl-ThPP + Enzyme N6-(lipoyl)lysine <=> [Dihydrolipoyllysine-residue succinyltransferase] S-glutaryldihydrolipoyllysine + Thiamin diphosphate (R13167, EC 1.2.4.-). Catalysed by 2-oxoadipate dehydrogenase E1 component: dhtkd1.
6. [Dihydrolipoyllysine-residue succinyltransferase] S-glutaryldihydrolipoyllysine => Glutaryl-CoA. Glutaryl-CoA + Enzyme N6-(dihydrolipoyl)lysine <=> CoA + [Dihydrolipoyllysine-residue succinyltransferase] S-glutaryldihydrolipoyllysine (R02571, EC 2.3.1.61). Catalysed by 2-oxoglutarate dehydrogenase E2 component (dihydrolipoamide succinyltransferase): dlst (103188491).
- Alternative to steps 5-6: 2-Oxoadipate => Glutaryl-CoA. 2-Oxoadipate + CoA + NAD+ <=> Glutaryl-CoA + CO2 + NADH + H+ (R01933, EC 1.2.1.-). Catalysed by dihydrolipoyl dehydrogenase: dldh (103189342); 2-oxoglutarate dehydrogenase E2 component (dihydrolipoamide succinyltransferase): dlst; 2-oxoadipate dehydrogenase E1 component: dhtkd1.
7. New starting compound: Enzyme N6-(dihydrolipoyl)lysine => Enzyme N6-(lipoyl)lysine. Enzyme N6-(dihydrolipoyl)lysine + NAD+ <=> Enzyme N6-(lipoyl)lysine + NADH + H+ (R07618, EC 1.8.1.4). Catalysed by dihydrolipoyl dehydrogenase: dldh.
8. From the product of step 6: Glutaryl-CoA => Crotonoyl-CoA. Reaction R02488. No gene is listed for this step.
9. Crotonoyl-CoA => (S)-3-Hydroxybutanoyl-CoA. (S)-3-Hydroxybutanoyl-CoA <=> Crotonoyl-CoA + H2O (R03026, EC 4.2.1.17). Catalysed by enoyl-CoA hydratase: echs1 (103182105); enoyl-CoA hydratase / long-chain 3-hydroxyacyl-CoA dehydrogenase: 103183149.
10. (S)-3-Hydroxybutanoyl-CoA <=> Acetoacetyl-CoA. (S)-3-Hydroxybutanoyl-CoA + NAD+ <=> Acetoacetyl-CoA + NADH + H+ (R01975, EC 1.1.1.35). Catalysed by 3-hydroxyacyl-CoA dehydrogenase: hadh (103182114).

[Further reactions]
- Acetoacetyl-CoA => Acetyl-CoA. 2 Acetyl-CoA <=> CoA + Acetoacetyl-CoA (R00238, EC 2.3.1.9). Catalysed by acetyl-CoA C-acetyltransferase: 103178593, acat1 (103186520), 103191217, 121848070.
- L-Pipecolate => (S)-2,3,4,5-Tetrahydropyridine-2-carboxylate. L-Pipecolate + Oxygen <=> (S)-2,3,4,5-Tetrahydropyridine-2-carboxylate + Hydrogen peroxide (R02204, EC 1.5.3.7). Catalysed by sarcosine oxidase / L-pipecolate oxidase: pipox (103183351).
- Protein lysine => Procollagen 5-hydroxy-L-lysine. Protein lysine + 2-Oxoglutarate + Oxygen <=> Procollagen 5-hydroxy-L-lysine + Succinate + CO2 (R03376, EC 1.14.11.4). Catalysed by procollagen-lysine,2-oxoglutarate 5-dioxygenase 1: plod1a (103181397); procollagen-lysine,2-oxoglutarate 5-dioxygenase 2: plod2 (103177516).
- Procollagen 5-hydroxy-L-lysine => 5-(D-Galactosyloxy)-L-lysine-procollagen. UDP-alpha-D-galactose + Procollagen 5-hydroxy-L-lysine <=> UDP + 5-(D-Galactosyloxy)-L-lysine-procollagen (R03380, EC 2.4.1.50). Catalysed by collagen beta-1,O-galactosyltransferase: colgalt2b (103180076), cercam (103183070), colgalt1b (103172022).
- L-Hydroxylysine => 5-Phosphooxy-L-lysine. GTP + L-Hydroxylysine <=> GDP + 5-Phosphooxy-L-lysine (R03378, EC 2.7.1.81). Catalysed by hydroxylysine kinase: hykk (103186056).
- 5-Phosphooxy-L-lysine => L-2-Aminoadipate 6-semialdehyde. 5-Phosphooxy-L-lysine + H2O <=> L-2-Aminoadipate 6-semialdehyde + Ammonia + Orthophosphate (R10270, EC 4.2.3.134). Catalysed by 5-phosphonooxy-L-lysine phospho-lyase: phykpl (103183728).
- Protein lysine => Protein N6-methyl-L-lysine. Protein lysine + S-Adenosyl-L-methionine <=> Protein N6-methyl-L-lysine + S-Adenosyl-L-homocysteine (R03875, EC 2.1.1.354, 2.1.1.355, 2.1.1.356, 2.1.1.357, 2.1.1.359, 2.1.1.360, 2.1.1.361, 2.1.1.364, 2.1.1.367, 2.1.1.370, 2.1.1.371, 2.1.1.60). Catalysed by [histone H3]-lysine9 N-methyltransferase (ecotropic virus integration site 1 protein): mecom (103180852); [histone H3]-lysine4 N-trimethyltransferase MLL3: 103189435; [histone H3]-lysine4 N-trimethyltransferase MLL5: kmt2e (103176975); [histone H3]-lysine9 N-trimethyltransferase SUV39H: 103173106; [histone H3]-lysine9 N-trimethyltransferase EHMT: 103180404; [histone H3]-lysine36 N-trimethyltransferase: setd2 (103190896); [histone H3]-lysine36 N-dimethyltransferase NSD2: nsd2 (103183116); [histone H3]-lysine4 N-dimethyltransferase / [histone H3]-lysine27 N-dimethyltransferase: nsd3 (103190419); [histone H3]-lysine4/36 N-trimethyltransferase SMYD: 103181513, 103186165, smyd3 (103181738); [histone H3]-lysine79 N-trimethyltransferase: dot1l (103181918); [histone H4]-lysine20 N-methyltransferase SETD8: 103188010; [histone H3]-lysine27 N-trimethyltransferase EZH2: ezh2 (103187005); [histone H3]-lysine4 N-methyltransferase: setd7 (103181297); [histone H3]-lysine9 N-trimethyltransferase PRDM2: prdm2a (103181338); [histone H3]-lysine36 N-dimethyltransferase SETMAR: setmar (103174199); [histone H3]-lysine36 N-dimethyltransferase NSD1: 103189717; calmodulin-lysine N-methyltransferase: camkmt (103180809); [histone H4]-lysine20 N-methyltransferase PRDM6: prdm6 (103182382); [histone H3]-lysine9 N-methyltransferase: prdm16 (103184259).
- Protein N6-methyl-L-lysine => Protein N6,N6-dimethyl-L-lysine. S-Adenosyl-L-methionine + Protein N6-methyl-L-lysine <=> S-Adenosyl-L-homocysteine + Protein N6,N6-dimethyl-L-lysine (R04866, EC 2.1.1.354, 2.1.1.355, 2.1.1.356, 2.1.1.357, 2.1.1.359, 2.1.1.360, 2.1.1.362, 2.1.1.370, 2.1.1.371, 2.1.1.60). Catalysed by [histone H3]-lysine4 N-trimethyltransferase MLL3: 103189435; [histone H3]-lysine4 N-trimethyltransferase MLL5: kmt2e; [histone H3]-lysine9 N-trimethyltransferase SUV39H: 103173106; [histone H3]-lysine9 N-trimethyltransferase EHMT: 103180404; [histone H3]-lysine36 N-trimethyltransferase: setd2; [histone H3]-lysine36 N-dimethyltransferase NSD2: nsd2; [histone H3]-lysine4 N-dimethyltransferase / [histone H3]-lysine27 N-dimethyltransferase: nsd3; [histone H3]-lysine4/36 N-trimethyltransferase SMYD: 103181513, 103186165, smyd3; [histone H3]-lysine79 N-trimethyltransferase: dot1l; [histone H4]-N-methyl-L-lysine20 N-methyltransferase: kmt5b (103174937), 103189530; [histone H3]-lysine27 N-trimethyltransferase EZH2: ezh2; [histone H3]-lysine9 N-trimethyltransferase PRDM2: prdm2a; [histone H3]-lysine36 N-dimethyltransferase SETMAR: setmar; [histone H3]-lysine36 N-dimethyltransferase NSD1: 103189717; calmodulin-lysine N-methyltransferase: camkmt.
- Protein N6,N6-dimethyl-L-lysine => Protein N6,N6,N6-trimethyl-L-lysine. S-Adenosyl-L-methionine + Protein N6,N6-dimethyl-L-lysine <=> S-Adenosyl-L-homocysteine + Protein N6,N6,N6-trimethyl-L-lysine (R04867, EC 2.1.1.354, 2.1.1.355, 2.1.1.356, 2.1.1.359, 2.1.1.360, 2.1.1.60). Catalysed by [histone H3]-lysine4 N-trimethyltransferase MLL3: 103189435; [histone H3]-lysine4 N-trimethyltransferase MLL5: kmt2e; [histone H3]-lysine9 N-trimethyltransferase SUV39H: 103173106; [histone H3]-lysine9 N-trimethyltransferase EHMT: 103180404; [histone H3]-lysine36 N-trimethyltransferase: setd2; [histone H3]-lysine36 N-dimethyltransferase NSD2: nsd2; [histone H3]-lysine4 N-dimethyltransferase / [histone H3]-lysine27 N-dimethyltransferase: nsd3; [histone H3]-lysine4/36 N-trimethyltransferase SMYD: 103181513, 103186165, smyd3; [histone H3]-lysine79 N-trimethyltransferase: dot1l; [histone H3]-lysine27 N-trimethyltransferase EZH2: ezh2; [histone H3]-lysine9 N-trimethyltransferase PRDM2: prdm2a; [histone H3]-lysine36 N-dimethyltransferase NSD1: 103189717; calmodulin-lysine N-methyltransferase: camkmt.
- N6,N6,N6-Trimethyl-L-lysine => (3S)-3-Hydroxy-N6,N6,N6-trimethyl-L-lysine. N6,N6,N6-Trimethyl-L-lysine + 2-Oxoglutarate + Oxygen <=> (3S)-3-Hydroxy-N6,N6,N6-trimethyl-L-lysine + Succinate + CO2 (R03451, EC 1.14.11.8). Catalysed by trimethyllysine dioxygenase: tmlhe (103177255).
- 4-Trimethylammoniobutanal => 4-Trimethylammoniobutanoate. 4-Trimethylammoniobutanal + NAD+ + H2O <=> 4-Trimethylammoniobutanoate + NADH + H+ (R03283, EC 1.2.1.3, 1.2.1.47). Catalysed by aldehyde dehydrogenase (NAD+): aldh16a1 (103189441), 103186924, 103184053; aldehyde dehydrogenase family 9 member A1: aldh9a1a.1 (103180031); aldehyde dehydrogenase family 7 member A1: aldh7a1.
- 4-Trimethylammoniobutanoate => Carnitine. 4-Trimethylammoniobutanoate + 2-Oxoglutarate + Oxygen <=> Carnitine + Succinate + CO2 (R02397, EC 1.14.11.1). Catalysed by gamma-butyrobetaine dioxygenase: bbox1 (103174979).

[Compounds on the reference map, across all species]
Acetyl-CoA; 2-Oxoglutarate; Glycine; Succinate; L-Lysine; Thiamin diphosphate; Butanoyl-CoA; Acetoacetate; 2-Oxoadipate; Acetoacetyl-CoA; L-Pipecolate; 5-Aminopentanoate; N6-(L-1,3-Dicarboxypropyl)-L-lysine; (S)-2,3,4,5-Tetrahydropyridine-2-carboxylate; Carnitine; Glutarate; Glutaryl-CoA; D-Lysine; Crotonoyl-CoA; L-2-Aminoadipate; 5-Aminopentanamide; (R)-2-Hydroxyglutarate; (3S)-3,6-Diaminohexanoate; (S)-3-Hydroxybutanoyl-CoA; 4-Trimethylammoniobutanal; 4-Trimethylammoniobutanoate; (3S,5S)-3,5-Diaminohexanoate; Procollagen 5-hydroxy-L-lysine; (3S)-3-Hydroxy-N6,N6,N6-trimethyl-L-lysine; Cadaverine; Protein lysine; N6-Acetyl-L-lysine; 5-Acetamidopentanoate; (S)-2-Hydroxyglutarate; 6-Amino-2-oxohexanoate; 5-Oxopentanoate; 5-Phosphooxy-L-lysine; (S)-5-Amino-3-oxohexanoic acid; N6,N6,N6-Trimethyl-L-lysine; D-Lysopine; L-2-Aminoadipate 6-semialdehyde; Delta1-Piperideine-2-carboxylate; 5-(D-Galactosyloxy)-L-lysine-procollagen; (2R,5S)-2,5-Diaminohexanoate; L-3-Aminobutyryl-CoA; Protein N6-methyl-L-lysine; Protein N6,N6-dimethyl-L-lysine; Protein N6,N6,N6-trimethyl-L-lysine; 6-Acetamido-2-oxohexanoate; 2-Amino-5-oxohexanoate; [Dihydrolipoyllysine-residue succinyltransferase] S-glutaryldihydrolipoyllysine; 5-Aminopentanal; Enzyme N6-(lipoyl)lysine; Enzyme N6-(dihydrolipoyl)lysine; L-Hydroxylysine; 4-Carboxy-1-hydroxybutyryl-ThPP

[Related pathways]
- Citrate cycle (TCA cycle); Biotin metabolism
